MapMan bin: RNA processing > RNA modification > N6-threonylcarbamoylation > KEOPS/EKC threonylcarbamoyl-AMP synthase complex > component CGI121
Species: Brassica napus
Database: MapMan bin assignment (PLAZA 5.0)
Identifier: 16.5.2.2.3
Parent bin: RNA processing > RNA modification > N6-threonylcarbamoylation > KEOPS/EKC threonylcarbamoyl-AMP synthase complex

Genes assigned to this bin (4):
A03p62890, A01p04020, C07p60590, C01p04340
